D-glycero-D-manno-heptose 7-phosphate biosynthesis in Achromobacter insolitus

Class: Carbohydrate biosynthesis. Proteins placed by automatic annotation (unreviewed entries).

Sub-pathway: D-glycero-alpha-D-manno-heptose 7-phosphate and D-glycero-beta-D-manno-heptose 7-phosphate from sedoheptulose 7-phosphate
Step 1 of 1: D-sedoheptulose-7-phosphate isomerase (EC 5.3.1.28). Genes: gmhA (LMG6000_02953, A0A6S7F218)
  2 D-sedoheptulose 7-phosphate = D-glycero-alpha-D-manno-heptose 7-phosphate + D-glycero-beta-D-manno-heptose 7-phosphate [RHEA:27489]
